A KEGG organism pathway
Organism: Acinetobacter guillouiae (Prokaryotes > Bacteria > other Gammaproteobacteria > Acinetobacter)
The steps and any description are KEGG's general ones. This genome's genes are matched to them by orthology.

Reaction sequence 1:
Step 1: L-Serine => O-Acetyl-L-serine. L-Serine + Acetyl-CoA <=> O-Acetyl-L-serine + CoA (R00586, EC 2.3.1.30). Catalysed by serine O-acetyltransferase: AS4_18280, cysE (AS4_26830).
Step 2: O-Acetyl-L-serine + Hydrogen sulfide => L-Cysteine. O-Acetyl-L-serine + Hydrogen sulfide <=> L-Cysteine + Acetate (R00897, EC 2.5.1.47). Catalysed by cysteine synthase: cysK (AS4_23280).

Reaction sequence 2 (genes listed for only part of it):
Step 1: Sulfate <=> Adenylyl sulfate. ATP + Sulfate <=> Diphosphate + Adenylyl sulfate (R00529, EC 2.7.7.4). Catalysed by sulfate adenylyltransferase subunit 1: cysN (AS4_08820); sulfate adenylyltransferase subunit 2: cysD (AS4_08810).
Step 2: Adenylyl sulfate => 3'-Phosphoadenylyl sulfate. Reaction R00509. No gene is listed for this step.
Step 3: 3'-Phosphoadenylyl sulfate => Sulfite. Thioredoxin + 3'-Phosphoadenylyl sulfate <=> Thioredoxin disulfide + Sulfite + Adenosine 3',5'-bisphosphate (R02021, EC 1.8.4.8). Catalysed by phosphoadenosine phosphosulfate reductase: cysH (AS4_32770).
Step 4: Sulfite <=> Hydrogen sulfide. Hydrogen sulfide + 3 NADP+ + 3 H2O <=> Sulfite + 3 NADPH + 3 H+ (R00858, EC 1.8.1.2). Catalysed by sulfite reductase (NADPH) flavoprotein alpha-component: AS4_24170, AS4_36070; sulfite reductase (NADPH) hemoprotein beta-component: cysI (AS4_37620).

Reaction sequence 3 (genes listed for only part of it):
Step 1: S,S-Dimethyl-beta-propiothetin => 3-(Methylthio)propanoate. Reaction R10333. No gene is listed for this step.
Step 2: 3-(Methylthio)propanoate => 3-(Methylthio)propanoyl-CoA. ATP + 3-(Methylthio)propanoate + CoA <=> AMP + Diphosphate + 3-(Methylthio)propanoyl-CoA (R10820, EC 6.2.1.44). Catalysed by 3-(methylthio)propionyl---CoA ligase: AS4_06980, alkK (AS4_14660), alkK (AS4_18790).
Step 3: 3-(Methylthio)propanoyl-CoA => 3-(Methylthio)acryloyl-CoA. 3-(Methylthio)propanoyl-CoA + Acceptor <=> 3-(Methylthio)acryloyl-CoA + Reduced acceptor (R11130, EC 1.3.99.41). Catalysed by 3-(methylsulfanyl)propanoyl-CoA dehydrogenase: acdA (AS4_06950), acdB (AS4_06960), AS4_39510.
Step 4: 3-(Methylthio)acryloyl-CoA => Methanethiol + Acetaldehyde. Reaction R10936. No gene is listed for this step.

Further reactions:
* 3'-Phosphoadenylyl sulfate => Adenylyl sulfate. 3'-Phosphoadenylyl sulfate + H2O <=> Adenylyl sulfate + Orthophosphate (R00508, EC 3.1.3.7). Catalysed by 3'(2'), 5'-bisphosphate nucleotidase: cysQ (AS4_24260).
* O-Succinyl-L-homoserine + Hydrogen sulfide => Succinate + L-Homocysteine. O-Succinyl-L-homoserine + Hydrogen sulfide <=> L-Homocysteine + Succinate (R01288, EC 2.5.1.-). Catalysed by O-succinylhomoserine sulfhydrylase: metZ (AS4_25220).
* Thiosulfate => Sulfite. Thiosulfate + Cyanide ion <=> Sulfite + Thiocyanate (R01931, EC 2.8.1.1). Catalysed by thiosulfate/3-mercaptopyruvate sulfurtransferase: rhdA (AS4_01030).
* L-Homoserine => O-Succinyl-L-homoserine. Succinyl-CoA + L-Homoserine <=> CoA + O-Succinyl-L-homoserine (R01777, EC 2.3.1.46). Catalysed by homoserine O-acetyltransferase/O-succinyltransferase: metX (AS4_05450).
* Taurine => Sulfite. Taurine + 2-Oxoglutarate + Oxygen <=> Sulfite + Aminoacetaldehyde + Succinate + CO2 (R05320, EC 1.14.11.17). Catalysed by taurine dioxygenase: tauD (AS4_43210).
* Alkanesulfonate => Sulfite. Alkanesulfonate + Reduced FMN + Oxygen <=> Aldehyde + FMN + Sulfite + H2O (R07210, EC 1.14.14.5). Catalysed by FMN reductase: sfnE (AS4_42110); alkanesulfonate monooxygenase: AS4_33110, AS4_33180, AS4_33290, AS4_33400, ssuD (AS4_42920).
* Dimethyl sulfone => Methanesulfonic acid. Dimethyl sulfone + 2 Reduced FMN + 2 Oxygen <=> Methanesulfonic acid + Formaldehyde + 2 FMN + 2 H2O (R10203, EC 1.14.14.35). Catalysed by dimethylsulfone monooxygenase: sfnG (AS4_42120).
* Methanesulfonic acid => Sulfite. Methanesulfonic acid + Reduced FMN + Oxygen <=> FMN + Sulfite + H2O + Formaldehyde (R10206, EC 1.14.14.34, 1.14.14.5). Catalysed by FMN reductase: sfnE; alkanesulfonate monooxygenase: AS4_33110, AS4_33180, AS4_33290, AS4_33400, ssuD.

Other genes on the map:
* cysA (AS4_31560): sulfate ABC transporter ATP-binding protein [K02045; EC 7.3.2.3]
* cysT (AS4_31540): sulfate/thiosulfate transport system permease protein [K02046]
* cysW (AS4_31550): sulfate/thiosulfate transport system permease protein [K02047]
* cysP (AS4_31520): sulfate/thiosulfate transport system substrate-binding protein [K02048]
* tauB (AS4_43230): taurine ABC transporter ATP-binding protein [K10831; EC 7.6.2.7]
* tauA (AS4_43240): taurine transport system substrate-binding protein [K15551]
* tauC (AS4_43220): taurine transport system permease protein [K15552]
* ssuA (AS4_26250): sulfonate transport system substrate-binding protein [K15553]
* AS4_33200: sulfonate transport system substrate-binding protein [K15553]
* ssuA (AS4_42900): sulfonate transport system substrate-binding protein [K15553]
* ssuA (AS4_42910): sulfonate transport system substrate-binding protein [K15553]
* AS4_33230: putative ABC transporter ATP-binding protein [K15555; EC 7.6.2.14]
* ssuB (AS4_42940): alkanesulfonate ABC transporter ATP-binding protein [K15555; EC 7.6.2.14]
* sbp (AS4_40520): sulfate/thiosulfate transport system substrate-binding protein [K23163]
* sbp (AS4_40540): sulfate/thiosulfate transport system substrate-binding protein [K23163]

Name of this pathway: Sulfur metabolism - Acinetobacter guillouiae
KEGG pathway agu00920
Class: Metabolism > Energy metabolism

Sulfur is an essential element for life and the metabolism of organic sulfur compounds plays an important role in the global sulfur cycle. Sulfur occurs in various oxidation states ranging from +6 in sulfate to -2 in sulfide (H2S). Sulfate reduction can occur in both an energy consuming assimilatory pathway and an energy producing dissimilatory pathway. The assimilatory pathway, which is found in a wide range of organisms, produces reduced sulfur compounds for the biosynthesis of S-containing amino acids and does not lead to direct excretion of sulfide. In the dissimilatory pathway, which is restricted to obligatory anaerobic bacterial and archaeal lineages, sulfate (or sulfur) is the terminal electron acceptor of the respiratory chain producing large quantities of inorganic sulfide. Both pathways start from the activation of sulfate by reaction with ATP to form adenylyl sulfate (APS). In the assimilatory pathway APS is converted to 3'-phosphoadenylyl sulfate (PAPS) and then reduced to sulfite, and sulfite is further reduced to sulfide by the assimilatory sulfite reductase. In the dissimilatory pathway APS is directly reduced to sulfite, and sulfite is further reduced to sulfide by the dissimilatory sulfite reductase. The capacity for oxidation of sulfur is quite widespread among bacteria and archaea, comprising phototrophs and chemolithoautotrophs. The SOX (sulfur-oxidation) system is a well-known sulfur oxidation pathway and is found in both photosynthetic and non-photosynthetic sulfur-oxidizing bacteria. Green sulfur bacteria and purple sulfur bacteria carry out anoxygenic photosynthesis with reduced sulfur compounds such as sulfide and elemental sulfur, as well as thiosulfate (in some species with the SOX system), as the electron donor for photoautotrophic growth. In some chemolithoautotrophic sulfur oxidizers (such as Thiobacillus denitrificans), it has been suggested that dissimilatory sulfur reduction enzymes operate in the reverse direction, forming a sulfur oxidation pathway from sulfite to APS and then to sulfate.

Modules complete in this genome:
* Cysteine biosynthesis, serine => cysteine (M00021)
